Organism: Xanthomonas oryzae pv. oryzae PXO99A. Proteins placed by automatic annotation (unreviewed entries).

Sub-pathway: CoA from (R)-pantothenate
Step 3 of 5: phosphopantothenoylcysteine decarboxylase (EC 4.1.1.36); phosphopantothenate--cysteine ligase (CTP) (EC 6.3.2.5). Genes: coaBC (PXO_02920, A0A0K0GQP1)
  N-[(R)-4-phosphopantothenoyl]-L-cysteine + H(+) = (R)-4'-phosphopantetheine + CO2 [RHEA:16793]
  (R)-4'-phosphopantothenate + L-cysteine + CTP = N-[(R)-4-phosphopantothenoyl]-L-cysteine + CMP + diphosphate + H(+) [RHEA:19397]
Step 5 of 5: dephospho-CoA kinase (EC 2.7.1.24). Genes: coaE (PXO_04889, A0A0K0GIG7)
  3'-dephospho-CoA + ATP = ADP + CoA + H(+) [RHEA:18245]

Pathway: coenzyme A biosynthesis (cofactor biosynthesis) in Xanthomonas oryzae pv. oryzae PXO99A.
